One subsystem of AGORA2 Parabacteroides distasonis ERR2230146, a genome-scale metabolic model of Parabacteroides distasonis ERR2230146, version 2.01: 8 reactions and 14 genes.
Reactions are grouped by the subsystem they have in other AGORA2 strains.

1. glutamate racemase, EC 5.1.1.3
   D-Glutamate ⇌ L-glutamate  (cytoplasm)
   Genes: ERR2230146.contigs.RAST.CDS.2826

2. Glutamine Synthetase, EC 6.3.1.2
   ATP + L-glutamate + Ammonium → ADP + L-glutamine + H+ + phosphate  (cytoplasm)
   Genes: ERR2230146.contigs.RAST.CDS.1100 or ERR2230146.contigs.RAST.CDS.2646 or ERR2230146.contigs.RAST.CDS.3787 or ERR2230146.contigs.RAST.CDS.857

3. glutaminase, EC 1.4.1.13, 1.4.7.1, 3.5.1.2, 3.5.1.38, 4.3.3.6, 6.3.4.2, 6.3.5.2, 6.3.5.4, 6.3.5.5
   L-glutamine + H2O → L-glutamate + Ammonium  (cytoplasm)
   Genes: ERR2230146.contigs.RAST.CDS.4763 or ERR2230146.contigs.RAST.CDS.1104

4. Glutamate Decarboxylase, EC 4.1.1.15
   L-glutamate + H+ → 4-Aminobutanoate + CO2  (cytoplasm)
   Genes: ERR2230146.contigs.RAST.CDS.4764

5. glutamate dehydrogenase (NADP), EC 1.4.1.4
   L-glutamate + H2O + NADP+ ⇌ 2-Oxoglutarate + H+ + NADPH + Ammonium  (cytoplasm)
   Genes: ERR2230146.contigs.RAST.CDS.1313 or ERR2230146.contigs.RAST.CDS.1318

6. L-Glutamate:NADP+ oxidoreductase (transaminating), EC 1.4.1.13
   2 L-glutamate + NADP+ ⇌ 2-Oxoglutarate + L-glutamine + H+ + NADPH  (cytoplasm)
   Genes: (ERR2230146.contigs.RAST.CDS.2809 or ERR2230146.contigs.RAST.CDS.1094) and ERR2230146.contigs.RAST.CDS.1093

7. 1-pyrroline-5-carboxylate dehydrogenase, EC 1.5.1.12
   1-Pyrroline-5-carboxylate + 2 H2O + NAD+ → L-glutamate + H+ + NADH  (cytoplasm)
   Genes: ERR2230146.contigs.RAST.CDS.3840

8. 1-pyrroline-5-carboxylate dehydrogenase, EC 1.5.1.12
   L-Glutamate 5-semialdehyde + H2O + NAD+ → L-glutamate + 2 H+ + NADH  (cytoplasm)
   Genes: ERR2230146.contigs.RAST.CDS.3840

Genes: ERR2230146.contigs.RAST.CDS.1100, ERR2230146.contigs.RAST.CDS.2646, ERR2230146.contigs.RAST.CDS.3787, ERR2230146.contigs.RAST.CDS.857, ERR2230146.contigs.RAST.CDS.4764, ERR2230146.contigs.RAST.CDS.1313, ERR2230146.contigs.RAST.CDS.1318, ERR2230146.contigs.RAST.CDS.4763, ERR2230146.contigs.RAST.CDS.1104, ERR2230146.contigs.RAST.CDS.2809, ERR2230146.contigs.RAST.CDS.1094, ERR2230146.contigs.RAST.CDS.1093, ERR2230146.contigs.RAST.CDS.2826, ERR2230146.contigs.RAST.CDS.3840

Subsystem: Glutamate metabolism